Organism: Neisseria arctica. Proteins placed by automatic annotation (unreviewed entries).

Sub-pathway: D-glyceraldehyde 3-phosphate and glycerone phosphate from D-glucose
Step 2 of 4: glucose-6-phosphate isomerase (EC 5.3.1.9). Genes: pgi (PL75_09000, A0A0J0YQ67), pgi (PL75_07885, A0A0J0YQQ0)
  alpha-D-glucose 6-phosphate = beta-D-fructose 6-phosphate [RHEA:11816]
Step 4 of 4: fructose-bisphosphate aldolase (EC 4.1.2.13). Genes: PL75_05560 (A0A0J0YS68)
  beta-D-fructose 1,6-bisphosphate = D-glyceraldehyde 3-phosphate + dihydroxyacetone phosphate [RHEA:14729]

Sub-pathway: D-glyceraldehyde 3-phosphate from glycerone phosphate
Step 1 of 1: triose-phosphate isomerase (EC 5.3.1.1). Genes: tpiA (PL75_10330, A0A0J0YPG2)
  D-glyceraldehyde 3-phosphate = dihydroxyacetone phosphate [RHEA:18585]

Sub-pathway: pyruvate from D-glyceraldehyde 3-phosphate
Step 2 of 5: phosphoglycerate kinase (EC 2.7.2.3). Genes: pgk (PL75_05755, A0A0J0YRP0)
  (2R)-3-phosphoglycerate + ATP = (2R)-3-phospho-glyceroyl phosphate + ADP [RHEA:14801]
Step 3 of 5: phosphoglycerate mutase (2,3-diphosphoglycerate-dependent) (EC 5.4.2.11); phosphoglycerate mutase (2,3-diphosphoglycerate-independent) (EC 5.4.2.12). Genes: gpmA (PL75_05955, A0A0J0YRU6)
  (2R)-2-phosphoglycerate = (2R)-3-phosphoglycerate [RHEA:15901]
Step 4 of 5: phosphopyruvate hydratase (EC 4.2.1.11). Genes: eno (PL75_04555, A0A0J0YSP4)
  (2R)-2-phosphoglycerate = phosphoenolpyruvate + H2O [RHEA:10164]
Step 5 of 5: pyruvate kinase (EC 2.7.1.40). Genes: PL75_01015 (A0A0J0YV22)
  pyruvate + ATP = phosphoenolpyruvate + ADP + H(+) [RHEA:18157]

Pathway: glycolysis (carbohydrate degradation) in Neisseria arctica.
